A KEGG organism pathway
Organism: Sardina pilchardus (sardine) (Eukaryotes > Animals > Fishes > other Teleostei)
Derived from the reference map by orthology, which does not show that the pathway is active here.

## Interactions and regulation (reference wiring, genes placed by orthology)
- vamp1b group (vamp1b, vamp1a, vamp2, vamp3) activates the complex of 134068164 [SNAP23] + stx1a group (stx1a, stx3a, stx3b, stx1b, stx2b, stx4, 134100782 [STX1B_2_3]).
- vamp4 activates the complex of 134068164 [SNAP23] + stx1a group.
- vamp4 activates the complex of stx16 + stx6 + vti1a/vti1b.
- 134088526 [YKT6] activates the complex of vti1a/vti1b + stx7l.
- bet1/bet1l activates the complex of sec22ba/sec22bb + gosr2 + stx5a/stx5al.
- sec22ba/sec22bb activates the complex of bnip1a/bnip1b + stx18.

## Genes
- stx1a (134065940): syntaxin 1A [K04560]
- stx3a (134066103): syntaxin 1B/2/3 [K08486]
- stx3b (134069504): syntaxin 1B/2/3 [K08486]
- stx1b (134076178): syntaxin 1B/2/3 [K08486]
- stx2b (134088965): syntaxin 1B/2/3 [K08486]
- 134100782: syntaxin 1B/2/3 [K08486]
- stx7l (134097952): syntaxin 7 [K08488]
- stx16 (134092386): syntaxin 16 [K08489]
- stx5a (134068860): syntaxin 5 [K08490]
- stx5al (134080323): syntaxin 5 [K08490]
- stx17 (134083300): syntaxin 17 [K08491]
- stx18 (134069077): syntaxin 18 [K08492]
- vti1a (134061897): vesicle transport through interaction with t-SNAREs 1 [K08493]
- vti1b (134067078): vesicle transport through interaction with t-SNAREs 1 [K08493]
- gosr1 (134099549): Golgi SNAP receptor complex member 1 [K08495]
- gosr2 (134076952): Golgi SNAP receptor complex member 2 [K08496]
- bnip1a (134069241): protein transport protein SEC20 [K08497]
- bnip1b (134080511): protein transport protein SEC20 [K08497]
- stx6 (134102176): syntaxin 6 [K08498]
- bet1 (134072322): blocked early in transport 1 [K08504]
- bet1l (134094533): blocked early in transport 1 [K08504]
- 134068164: synaptosomal-associated protein 23 [K08508]
- snap29 (134089128): synaptosomal-associated protein 29 [K08509]
- vamp1b (134081996): vesicle-associated membrane protein 1 [K08510]
- vamp8 (134088927): vesicle-associated membrane protein 8 [K08512]
- vamp4 (134102820): vesicle-associated membrane protein 4 [K08513]
- vamp5 (134088926): vesicle-associated membrane protein 5 [K08514]
- vamp7 (134068806): vesicle-associated membrane protein 7 [K08515]
- si:ch73-234b20.5 (134100314): vesicle-associated membrane protein 7 [K08515]
- 134088526: synaptobrevin homolog YKT6-like [K08516]
- sec22ba (134070331): vesicle transport protein SEC22 [K08517]
- sec22bb (134102584): vesicle transport protein SEC22 [K08517]
- stx4 (134070644): syntaxin 4 [K13502]
- vamp1a (134073009): vesicle-associated membrane protein 2 [K13504]
- vamp2 (134080467): vesicle-associated membrane protein 2 [K13504]
- vamp3 (134093076): vesicle-associated membrane protein 3 [K13505]

This pathway is SNARE interactions in vesicular transport - Sardina pilchardus (sardine).
KEGG pathway spil04130
Class: Genetic Information Processing > Folding, sorting and degradation
